L-tryptophan degradation via kynurenine pathway in Psychrosphaera haliotis

Class: Amino-acid degradation. Proteins placed by automatic annotation (unreviewed entries).

Sub-pathway: L-kynurenine from L-tryptophan
Step 1 of 2: tryptophan 2,3-dioxygenase (EC 1.13.11.11). Genes: kynA (GNP35_00750, A0A6N8F4Q9)
  L-tryptophan + O2 = N-formyl-L-kynurenine [RHEA:24536]
